293424.7 (emmamglass/bacterialvaginosis_interactions): Pentose phosphate pathway
Organism: uncultured Gardnerella sp.
12 reactions and 14 genes.
The model file names no subsystems; reactions are grouped by the subsystem or pathway that their identifiers have in BiGG, VMH, KEGG or MetaCyc, so a group may be only a fragment of its pathway.
Identifiers like stur:STURON_00823 are KEGG genes, often of other species, which seem to stand in for this genome's matching genes.

reaction | equation | compartment | EC | gene rule | PMID
rxn34262_c: Phosphoglucomutase | Ribose 1-phosphate <-> alpha-D-Ribose 5-phosphate | cytosol | 5.4.2.2, 5.4.2.7 | stur:STURON_00823 | -
rxn34273_c: Transketolase | D-Xylulose5-phosphate + alpha-D-Ribose 5-phosphate <-> Sedoheptulose7-phosphate + Glyceraldehyde3-phosphate | cytosol | 2.2.1.1 | apv:Apar_0129 | -
rxn27536_c: D-Fructose 6-phosphate:D-glyceraldehyde-3-phosphate glycolaldehyde transferase | D-Xylulose5-phosphate + D-Erythrose4-phosphate <-> Glyceraldehyde3-phosphate + 6-O-phosphonato-beta-D-fructofuranose | cytosol | 2.2.1.1 | apv:Apar_0129 | -
rxn01333_c: Sedoheptulose-7-Phosphate:D-Glyceraldehyde-3-Phosphate Glyceronetransferase | Glyceraldehyde3-phosphate + Sedoheptulose7-phosphate <-> D-fructose-6-phosphate + D-Erythrose4-phosphate | cytosol | 2.2.1.2 | - | -
rxn33469_c: Ribokinase | D-Ribose + ATP <-> ADP + H+ + ribose-5-phosphate | cytosol | 2.7.1.15 | phau:PH4a_17015 or acac:EYQ97_09265 or mbj:KQ51_01759 or gvg:HMPREF0421_20202 | -
rxn38273_c: 5-phosphoribose pyrophosphorylase | ribose-5-phosphate + ATP <-> AMP + H+ + PRPP | cytosol | 2.7.6.1 | gvh:HMPREF9231_0378 or gva:HMPREF0424_1015 | -
rxn38284_c: 5-phosphoribose isomerase | ribose-5-phosphate <-> D-Ribulose5-phosphate | cytosol | 5.3.1.6 | gva:HMPREF0424_0296 | -
rxn38009_c: Phosphogluconate Dehydrogenase (Decarboxylating) | 6-Phospho-D-gluconate + NADP <-> D-Ribulose5-phosphate + NADPH + CO2 | cytosol | 1.1.1.351, 1.1.1.44 | snu:SPNA45_01674 or gva:HMPREF0424_0180 | -
rxn28146_c: Erythrose-4-Phosphate Epimerase | D-Ribulose5-phosphate <-> D-Xylulose5-phosphate | cytosol | 5.1.3.1 | gvh:HMPREF9231_0758 | -
rxn01987_c: Deoxyribokinase | deoxyribose-5-phosphate + ADP + H+ <-> Thyminose + ATP | cytosol | 2.7.1.15 | phau:PH4a_17015 or acac:EYQ97_09265 or mbj:KQ51_01759 or gvg:HMPREF0421_20202 | -
rxn38115_c: 6-phosphoglucose dehydrogenase | NADP + beta-D-Glucose 6-phosphate <-> NADPH + H+ + 6-phospho-D-glucono-1-5-lactone | cytosol | 1.1.1.49 | gva:HMPREF0424_0185 | -
rxn19018_c: 6-Phosphogluconolactonase | 6-phospho-D-glucono-1-5-lactone + H2O <-> H+ + 6-Phospho-D-gluconate | cytosol | 3.1.1.31 | gva:HMPREF0424_0183 | -